Pathway: Nicotinate and nicotinamide metabolism - Corynebacterium urealyticum DSM 7111
KEGG pathway cua00760
Organism: Corynebacterium urealyticum DSM 7111 (Prokaryotes > Bacteria > Actinomycetota > Corynebacterium)
Derived from the reference map by orthology, which does not show that the pathway is active here.
Class: Metabolism > Metabolism of cofactors and vitamins

[NAD biosynthesis, aspartate => quinolinate => NAD (module M00115, complete in this genome)]
(1) L-Aspartate => Iminoaspartate. L-Aspartate + Oxygen <=> Iminoaspartate + Hydrogen peroxide (R00481, EC 1.4.3.16). Catalysed by L-aspartate oxidase: nadB (CU7111_0073).
(2) Iminoaspartate => Quinolinate. Quinolinate + 2 H2O + Orthophosphate <=> Iminoaspartate + Glycerone phosphate (R04292, EC 2.5.1.72). Catalysed by quinolinate synthase: nadA (CU7111_0072).
(3) Quinolinate => Nicotinate D-ribonucleotide. Nicotinate D-ribonucleotide + Diphosphate + CO2 <=> Quinolinate + 5-Phospho-alpha-D-ribose 1-diphosphate (R03348, EC 2.4.2.19). Catalysed by nicotinate-nucleotide pyrophosphorylase (carboxylating): nadC (CU7111_0074).
(4) Nicotinate D-ribonucleotide <=> Deamino-NAD+. ATP + Nicotinate D-ribonucleotide <=> Diphosphate + Deamino-NAD+ (R03005, EC 2.7.7.18). Catalysed by nicotinate-nucleotide adenylyltransferase: nadD (CU7111_1343).
(5) Deamino-NAD+ => NAD+. ATP + Deamino-NAD+ + Ammonia <=> AMP + Diphosphate + NAD+ (R00189, EC 6.3.1.5). Catalysed by NAD+ synthase: nadE (CU7111_1437).

[Further reactions]
  Succinate semialdehyde => Succinate. Succinate semialdehyde + NAD+ + H2O <=> Succinate + NADH + H+ (R00713, EC 1.2.1.16). Catalysed by succinate-semialdehyde dehydrogenase / glutarate-semialdehyde dehydrogenase: CU7111_1459, CU7111_1693, CU7111_0573.
  Succinate semialdehyde => Succinate. Succinate semialdehyde + NADP+ + H2O <=> Succinate + NADPH + H+ (R00714, EC 1.2.1.16, 1.2.1.79). Catalysed by succinate-semialdehyde dehydrogenase / glutarate-semialdehyde dehydrogenase: CU7111_1459, CU7111_1693, CU7111_0573.
  Nicotinate D-ribonucleotide <=> Nicotinate. Nicotinate D-ribonucleotide + Diphosphate + ADP + Orthophosphate <=> Nicotinate + 5-Phospho-alpha-D-ribose 1-diphosphate + ATP + H2O + H+ (R01724, EC 6.3.4.21). Catalysed by nicotinate phosphoribosyltransferase: CU7111_1424.
  Nicotinate D-ribonucleoside <=> Nicotinate. Nicotinate D-ribonucleoside + Orthophosphate <=> Nicotinate + alpha-D-Ribose 1-phosphate + H+ (R02295, EC 2.4.2.1). Catalysed by purine-nucleoside phosphorylase: deoD (CU7111_0434).
  Nicotinamide => Nicotinate. Nicotinamide + H2O <=> Nicotinate + Ammonia (R01268, EC 3.5.1.19). Catalysed by nicotinamidase/pyrazinamidase: pncA (CU7111_0597).
  Nicotinamide D-ribonucleotide <=> NAD+. ATP + Nicotinamide D-ribonucleotide <=> Diphosphate + NAD+ (R00137, EC 2.7.7.18). Catalysed by nicotinate-nucleotide adenylyltransferase: nadD.
  NAD+ => NADP+. ATP + NAD+ <=> ADP + NADP+ (R00104, EC 2.7.1.23). Catalysed by NAD+ kinase: ppnK (CU7111_1078).
  NAD+ => Nicotinamide. NAD+ + Histone N6-acetyl-L-lysine + H2O <=> Nicotinamide + Histone-L-lysine + O-Acetyl-ADP-ribose + H+ (R10633, EC 2.3.1.286). Catalysed by NAD-dependent protein deacetylase/lipoamidase: CU7111_0079.
  NAD+ => Nicotinamide. NAD+ + Protein N6-acetyl-L-lysine + H2O <=> Nicotinamide + Protein lysine + O-Acetyl-ADP-ribose + H+ (R10634, EC 2.3.1.286). Catalysed by NAD-dependent protein deacetylase/lipoamidase: CU7111_0079.
  NAD+ <=> NADP+. NADPH + NAD+ + H+ <=> NADP+ + NADH + H+ (R13176, EC 7.1.1.1). Catalysed by proton-translocating NAD(P)+ transhydrogenase subunit alpha: pntA (CU7111_1462); proton-translocating NAD(P)+ transhydrogenase subunit beta: pntB (CU7111_1463).
  Nicotinamide D-ribonucleotide => Nicotinate D-ribonucleotide. Nicotinamide D-ribonucleotide + H2O <=> Nicotinate D-ribonucleotide + Ammonia (R02322, EC 3.5.1.42). Catalysed by nicotinamide-nucleotide amidase: CU7111_0853.
  Nicotinamide-beta-riboside <=> Nicotinamide. Nicotinamide-beta-riboside + Orthophosphate <=> Nicotinamide + alpha-D-Ribose 1-phosphate (R02294, EC 2.4.2.1). Catalysed by purine-nucleoside phosphorylase: deoD.

[Modules complete in this genome]
  NAD biosynthesis, aspartate => quinolinate => NAD (M00115)
